Sphingolipid metabolism in Venturia effusa

Class: Lipid metabolism. Proteins placed by automatic annotation (unreviewed entries).

Member: sphingolipid 4-desaturase (EC 1.14.19.17). Genes: FKW77_001693 (A0A517LKV6)
  an N-acylsphinganine + 2 Fe(II)-[cytochrome b5] + O2 + 2 H(+) = an N-acylsphing-4-enine + 2 Fe(III)-[cytochrome b5] + 2 H2O [RHEA:46544]
Other members. Genes: FKW77_004656 (A0A517KZD5), FKW77_002700 (A0A517LDF5), FKW77_004865 (A0A517LR86)
